Pathway: Teichoic acid biosynthesis - Salmonella enterica subsp. enterica serovar Enteritidis EC20090193
KEGG pathway seno00552
Organism: Salmonella enterica subsp. enterica serovar Enteritidis EC20090193 (Prokaryotes > Bacteria > Enterobacteria > Salmonella)
Projected from a reference pathway through KEGG orthologs, so not all of it need apply to this organism.
Class: Metabolism > Glycan biosynthesis and metabolism

Teichoic acids (TAs) are a class of cell surface glycopolymers found in the cell wall of Gram-positive bacteria. They are anionic polymers consisting of glycerol phosphate (GroP) or ribitol phosphate (RboP) repeat units linked by phosphodiester bonds. There are two types of teichoic acids: wall teichoic acid (WTA), which is attached to peptidoglycan by a disaccharide linkage unit, and lipoteichoic acid (LTA), which is attached to the plasma membrane by the Glc-DAG anchor. The repat units of both WTA and LTA may further be modified by glycosyl residues and/or D-alanine esters, generating structural variations.

Reactions
- di-trans,poly-cis-Undecaprenyl diphosphate => di-trans,poly-cis-Undecaprenyl phosphate. di-trans,poly-cis-Undecaprenyl diphosphate + H2O <=> di-trans,poly-cis-Undecaprenyl phosphate + Orthophosphate (R05627, EC 3.6.1.27). Catalysed by undecaprenyl-diphosphatase: AU37_15510; undecaprenyl-diphosphatase: AU37_04200.
- UDP-N-acetyl-D-glucosamine + di-trans,poly-cis-Undecaprenyl phosphate => N-Acetyl-alpha-D-glucosaminyl-diphospho-ditrans,octacis-undecaprenol. UDP-N-acetyl-D-glucosamine + di-trans,poly-cis-Undecaprenyl phosphate <=> N-Acetyl-alpha-D-glucosaminyl-diphospho-ditrans,octacis-undecaprenol + UMP (R12859, EC 2.7.8.33). Catalysed by UDP-GlcNAc:undecaprenyl-phosphate/decaprenyl-phosphate GlcNAc-1-phosphate transferase: AU37_19210.

Compounds on the reference map, across all species
UDP-N-acetyl-alpha-D-glucosamine; Choline; D-Alanine; CDP-choline; Phosphatidylglycerol; CDP-glycerol; Choline phosphate; 1,2-Diacyl-sn-glycerol; CDP-ribitol; di-trans,poly-cis-Undecaprenyl diphosphate; UDP-2-acetamido-4-dehydro-2,6-dideoxyglucose; di-trans,poly-cis-Undecaprenyl phosphate; N-Acetyl-beta-D-mannosaminyl-(1->4)-N-acetyl-alpha-D-glucosaminyl-diphospho-ditrans,octacis-undecaprenol; UDP-D-glucose; UDP-D-galactose; UDP-N-acetyl-D-glucosamine; UDP-N-acetyl-D-galactosamine; UDP-N-acetyl-D-mannosamine; beta-GlcNAc-P-undecaprenol; N-Acetyl-alpha-D-glucosaminyl-diphospho-ditrans,octacis-undecaprenol; 4-O-[(2R)-1-Glycerophospho]-N-acetyl-beta-D-mannosaminyl-(1->4)-N-acetyl-alpha-D-glucosaminyl-diphospho-ditrans,octacis-undecaprenol; PolyGroP-WTA; alpha-Glycosylated WTA; Und-PP-GlcNAc-ManNAc-GroP-RboP; PolyRboP-WTA; beta-Glycosylated WTA; (Ala)1 (Glc)1 (GlcNAc)1 (Gro)1 (ManNAc)1 (Rib-ol)2 (*)1 (P)3 (PP-Und)1; (GlcNAc)1 (Gro)2 (ManNAc)1 (P)2 (PP-Und)1; (GlcNAc)1 (Gro)2 (ManNAc)1 (Rib-ol)1 (*)1 (P)3 (PP-Und)1; alpha-O-GlcNAcylated WTA; (Ala)1 (GlcNAc)2 (Gro)2 (ManNAc)1 (Rib-ol)1 (*)1 (P)3 (PP-Und)1; beta-O-GlcNAcylated WTA; (Ala)1 (GlcNAc)2 (Gro)2 (ManNAc)1 (Rib-ol)1 (*)1 (P)3 (PP-Und)1; (GlcNAc)2 (Gro)2 (ManNAc)1 (Rib-ol)1 (*)1 (P)3 (PP-Und)1; (Ala)1 (GlcNAc)2 (Gro)2 (ManNAc)1 (Rib-ol)1 (*)1 (P)3 (PP-Und)1; (Ala)1 (Glc)1 (GlcNAc)1 (Gro)2 (ManNAc)1 (*)1 (P)2 (PP-Und)1; beta-Glc-DAG; Glc2-DAG; GroP-Glc2DAG; Polyglycerolphosphate lipoteichoic acid; (DAG)1 (Glc)2 (GlcNAc)1 (Gro)2 (*)1 (P)2; (Ala)1 (DAG)1 (Glc)2 (GlcNAc)1 (Gro)2 (*)1 (P)2; alpha-Glc-DAG; GalGlc-DAG; GroP-Gal-Glc-DAG; Polyglycerolphosphate lipoteichoic acid; Und-P-Gal; (DAG)1 (Gal)2 (Glc)1 (Gro)2 (*)1 (P)2; (Ala)1 (DAG)1 (Gal)2 (Glc)1 (Gro)2 (*)1 (P)2; UDP-AATGal; (FucNAc4N)1 (PP-Und)1; (FucNAc4N)1 (Glc)1 (PP-Und)1; (FucNAc4N)1 (Glc)1 (Rib-ol)1 (P)1 (PP-Und)1; (FucNAc4N)1 (GalNAc)1 (Glc)1 (Rib-ol)1 (P)1 (PP-Und)1; (FucNAc4N)1 (GalNAc)2 (Glc)1 (Rib-ol)1 (P)1 (PP-Und)1; (Cho)1 (FucNAc4N)1 (GalNAc)2 (Glc)1 (Rib-ol)1 (P)2 (PP-Und)1; (Cho)2 (FucNAc4N)1 (GalNAc)2 (Glc)1 (Rib-ol)1 (P)3 (PP-Und)1; (Cho)4 (FucNAc4N)2 (GalNAc)4 (Glc)2 (Rib-ol)2 (*)1 (P)6 (PP-Und)1; (Cho)4 (DAG)1 (FucNAc4N)2 (GalNAc)4 (Glc)3 (Rib-ol)2 (*)1 (P)6

Related pathways
- Glycerolipid metabolism; Terpenoid backbone biosynthesis
